# Lipid metabolism > lipid droplet-associated activities > associated factor (LDAP)

Organism: Micromonas commoda
Source: MapMan bin assignment (PLAZA 5.0)

Genes assigned to this bin (1):
- MCO04G030

Identifier: 5.9.5
Parent bin: Lipid metabolism > lipid droplet-associated activities
